Organism: Candidatus Koribacter versatilis Ellin345. Proteins placed by automatic annotation (unreviewed entries).

Sub-pathway: sirohydrochlorin from precorrin-2
Step 1 of 1: precorrin-2 dehydrogenase (EC 1.3.1.76). Genes: Acid345_2374 (Q1IP25)
  precorrin-2 + NAD(+) = sirohydrochlorin + NADH + 2 H(+) [RHEA:15613]

Pathway: siroheme biosynthesis (porphyrin-containing compound metabolism) in Candidatus Koribacter versatilis Ellin345.
